5'-deoxyadenosine degradation II in Fucus serratus
Subsystem of 16bestgem Fucus serratus MALE, a genome-scale metabolic model of Fucus serratus. It holds 3 reactions and 3 genes.

- 5'-deoxyadenosine + H2O → 5-deoxy-D-ribose + adenine in the cytosol. 5'-deoxyadenosine nuclosidase, encoded by F_serratus_M_contig84_19774_1.
- ATP + 5-deoxy-D-ribose → ADP + 5-deoxy-α-D-ribose 1-phosphate + H+ in the cytosol. RXN-21317, encoded by F_serratus_M_contig385_12084_1.
- 5-deoxy-α-D-ribose 1-phosphate ⇌ 5-deoxy-D-ribulose 1-phosphate in the cytosol. RXN-21315, encoded by (F_serratus_M_contig1442_3152_1) or (F_serratus_M_contig385_12084_1).

Genes: F_serratus_M_contig1442_3152_1, F_serratus_M_contig385_12084_1, F_serratus_M_contig84_19774_1